dTDP-L-rhamnose biosynthesis

Organism: Daucus carota subsp. Sativus
Source: CarrotCyc enzyme list, placed on PMN pathways by enzyme name (computationally predicted pathway/genome database)

Identifier: DTDPRHAMSYN-PWY
Pathway class: dTDP-sugar Biosynthesis
Evidence in the reference record: experimental

Summary (from the reference record of this pathway):
β-L-rhamnopyranose is a deoxysugar that functions as a building block of the glycan component of the lipopolysaccharide present in ECA, the enterobacterial common antigen, and of the O-antigens of many bacterial species [PMID 11114506, 14670712]. L-rhamnose is also a component of the plant cell wall pectic polysaccharides rhamnogalacturonan type I and rhamnogalacturonan type II and is present in diverse plant secondary metabolites including anthocyanins, flavonoids and triterpenoids. L-rhamnose has also been observed in archaebacteria. For example, it is the terminal saccharide of the tetrasaccharide attached to the surface (S)-layer glycoprotein Asn-498 of the halophilic archaeon Haloferax volcanii [PMID 22029420, 24194539, 24831810]. Some bacteria such as the actinomycete Saccharopolyspora spinosa also utilize β-L-rhamnopyranose as a component of secondary metabolites (see spinosyn A biosynthesis for an example) [PMID 11544225] [PMID 19126547]. Like most deoxysugars, β-L-rhamnopyranose is synthesized in the activated form of a nucleotide sugar - dTDP-β-L-rhamnose. However, at least in some plants, such as mung bean (Vigna radiata), both dTDP-β-L-rhamnose and UDP-β-L-rhamnose act as sugar donors for the rhamnosylation of flavonoids [PMID 13864832]. Biosynthesis starts with α-D-glucopyranose 1-phosphate, which is activated by dTTP and converted to dTDP-4-dehydro-6-deoxy-α-D-glucopyranose in two steps. The first enzyme of the pathway, RmlA (RfbA) (EC 2.7.7.24), catalyzes the transfer of a thymidylmonophosphate nucleotide to α-D-glucopyranose 1-phosphate [PMID 11053865]. The second enzyme, RmlB (EC 4.2.1.46), catalyzes the oxidation of the C4 hydroxyl group of the sugar, followed by dehydration [PMID 10666612, 11243820]. These two steps are common in the synthesis of many modified sugars used for O-antigen synthesis (see superpathway of dTDP-glucose-derived O-antigen building blocks biosynthesis). dTDP-4-dehydro-6-deoxy-α-D-glucopyranose is then converted to dTDP-4-dehydro-β-L-rhamnose by the action of RmlC (EC 5.1.3.13) [PMID 10089454, 10802738]. In most organisms this enzyme only participates in β-L-rhamnopyranose production, although in some streptomyces species it also participates in synthesis of dTDP-4-O-demethyl-β-L-noviose (see dTDP-4-O-demethyl-β-L-noviose biosynthesis) [PMID 15752721]. The final enzyme of this pathway, EC 1.1.1.133, dTDP-4-dehydrorhamnose reductase, reduces the carbon at the 4th position, resulting in β-L-rhamnopyranose [PMID 10666586]. The pathway is ubiquitous and highly conserved in both Gram-positive and Gram-negative bacteria. It is also found in plants, fungi, and lower eukaryotes [PMID 27009306]. The last two enzymatic activities (epimerase and reductase) are performed in plants by one bifunctional enzyme, NRS/ER [PMID 15020741].

Reactions in order:
1. D-glucopyranose 6-phosphate <=> α-D-glucopyranose 1-phosphate (EC 5.4.2.2; PHOSPHOGLUCMUT-RXN)
   enzyme: phosphoglucomutase, encoded by DCAR_026791, DCAR_028187, DCAR_006435, DCAR_023589, DCAR_028186
2. dTTP + α-D-glucopyranose 1-phosphate + H+ => dTDP-α-D-glucose + diphosphate (EC 2.7.7.24; DTDPGLUCOSEPP-RXN)
   no enzyme is linked to this step in the database
3. dTDP-α-D-glucose => H2O + dTDP-4-dehydro-6-deoxy-α-D-glucopyranose (EC 4.2.1.46; DTDPGLUCDEHYDRAT-RXN)
   no enzyme is linked to this step in the database
4. dTDP-4-dehydro-6-deoxy-α-D-glucopyranose => dTDP-4-dehydro-β-L-rhamnose (EC 5.1.3.13; DTDPDEHYDRHAMEPIM-RXN)
   enzyme: dTDP-4-dehydrorhamnose 3,5-epimerase, encoded by DCAR_006768, DCAR_000899
5. dTDP-4-dehydro-β-L-rhamnose + NADPH + H+ => dTDP-β-L-rhamnose + NADP+ (EC 1.1.1.133; DTDPDEHYRHAMREDUCT-RXN)
   no enzyme is linked to this step in the database

Genes (7): DCAR_026791, DCAR_028187, DCAR_006435, DCAR_023589, DCAR_028186, DCAR_006768, DCAR_000899
